AGORA2 Bacteroides clarus ERR2221196: CoA synthesis
Organism: Bacteroides clarus ERR2221196
11 reactions and 8 genes.

- apoprotein + CoA → acyl carrier protein + H+ + adenosine 3,5-bismonophosphate(4-) in the cytosol. acyl-carrier protein synthase (EC 2.7.8.7), no gene assigned. MetaNetX MNXR81542.
- 3-methyl-2-oxobutanoate + H2O + 5,10-Methylenetetrahydrofolate → 2-Dehydropantoate + 5,6,7,8-Tetrahydrofolate in the cytosol. 3-methyl-2-oxobutanoate hydroxymethyltransferase (EC 2.1.2.11), encoded by Bacteroides_clarus_ERR2221196.RAST.CDS.2663. MetaNetX MNXR3626.
- 2-Dehydropantoate + H+ + NADPH ⇌ NADP+ + (R)-Pantoate in the cytosol. 2 dehydropantoate 2 reductase (EC 1.1.1.169), encoded by Bacteroides_clarus_ERR2221196.RAST.CDS.2551. MetaNetX MNXR1788.
- beta-alanine + ATP + (R)-Pantoate → AMP + H+ + (R)-Pantothenate + Diphosphate in the cytosol. pantothenate synthase (EC 6.3.2.1), encoded by Bacteroides_clarus_ERR2221196.RAST.CDS.2873. MetaNetX MNXR4088.
- ATP + (R)-Pantothenate → D-4-Phosphopantothenate + ADP + H+ in the cytosol. Pantothenate Kinase (EC 2.7.1.33), encoded by Bacteroides_clarus_ERR2221196.RAST.CDS.2802 or Bacteroides_clarus_ERR2221196.RAST.CDS.2825. Rhea 16376; KEGG R03018; MetaNetX MNXR103050.
- D-4-Phosphopantothenate + ATP + L-cysteine → N-((R)-4-Phosphopantothenoyl)-L-cysteine + AMP + H+ + Diphosphate in the cytosol. Phosphopantothenate-Cysteine Ligase (EC 6.3.2.-, 6.3.2.5), encoded by Bacteroides_clarus_ERR2221196.RAST.CDS.844. Rhea 25159; KEGG R04230; MetaNetX MNXR103120.
- N-((R)-4-Phosphopantothenoyl)-L-cysteine + H+ → CO2 + Pantetheine 4-phosphate in the cytosol. Phosphopantothenoylcysteine Decarboxylase (EC 4.1.1.36), encoded by Bacteroides_clarus_ERR2221196.RAST.CDS.844. Rhea 16796; KEGG R03269; MetaNetX MNXR103098.
- ATP + H+ + Pantetheine 4-phosphate → Dephospho-CoA + Diphosphate in the cytosol. Phosphopantetheine Adenylyltransferase (Ec 2.7.7.3), encoded by Bacteroides_clarus_ERR2221196.RAST.CDS.2426. MetaNetX MNXR4514.
- ATP + Dephospho-CoA → ADP + CoA + H+ in the cytosol. Dephospho Coenzyme A Kinase (EC 2.7.1.24), encoded by Bacteroides_clarus_ERR2221196.RAST.CDS.534. Rhea 18248; KEGG R00130; MetaNetX MNXR97762.
- ATP + pantetheine ⇌ ADP + H+ + Pantetheine 4-phosphate in the cytosol. ATP:Pantothenate 4-Phosphotransferase (EC 2.7.1.33), encoded by Bacteroides_clarus_ERR2221196.RAST.CDS.2825 or Bacteroides_clarus_ERR2221196.RAST.CDS.2802. MetaNetX MNXR5843.
- D-4-Phosphopantothenate + CTP + L-cysteine → N-((R)-4-Phosphopantothenoyl)-L-cysteine + CMP + H+ + Diphosphate in the cytosol. (R)-4-Phosphopantothenate:L-Cysteine Ligase Ec:6.3.2.5, encoded by Bacteroides_clarus_ERR2221196.RAST.CDS.844. MetaNetX MNXR4400.